DTDP-L-rhamnose biosynthesis in Corynebacterium hylobatis

Class: Carbohydrate biosynthesis. Proteins placed by automatic annotation (unreviewed entries).

Other members. Genes: rfbD (EAH68_05210, A0A430I062)
